UMP biosynthesis via salvage pathway in Lentilactobacillus sunkii DSM 19904

Class: Pyrimidine metabolism. Proteins placed by automatic annotation (unreviewed entries).

Sub-pathway: UMP from uracil
Step 1 of 1: uracil phosphoribosyltransferase (EC 2.4.2.9). Genes: upp (FD17_GL001712, A0A0R1L8H5)
  UMP + diphosphate = 5-phospho-alpha-D-ribose 1-diphosphate + uracil [RHEA:13017]

Sub-pathway: UMP from uridine
Step 1 of 1: uridine/cytidine kinase (EC 2.7.1.48). Genes: udk (FD17_GL000115, A0A0R1L232)
  uridine + ATP = UMP + ADP + H(+) [RHEA:16825]
  cytidine + ATP = CMP + ADP + H(+) [RHEA:24674]
